One subsystem of EMBL GEMs Streptobacillus hongkongensis DSM 26322, a genome-scale metabolic model of Streptobacillus hongkongensis DSM 26322: 7 reactions and 1 gene.
The model file names no subsystems; reactions are grouped by the subsystem or pathway that their identifiers have in BiGG, VMH, KEGG or MetaCyc, so a group may be only a fragment of its pathway.

reaction | equation | compartment | EC | gene rule | PMID
2-oxobutanoate transport via diffusion (extracellular to periplasm) | 2-Oxobutanoate [extracellular space] <-> 2-Oxobutanoate [periplasm] | several | - | WP_066894604.1 | -
4-hydroxybenzaldehyde transport via diffusion (extracellular to periplasm) | 4-Hydroxybenzaldehyde [extracellular space] <-> 4-Hydroxybenzaldehyde [periplasm] | several | - | WP_066894604.1 | -
4-Hydroxybenzoate transport (extracellular) | 4-Hydroxybenzoate [extracellular space] <-> 4-Hydroxybenzoate [periplasm] | several | - | WP_066894604.1 | -
Benzaldehyde transport via diffusion (Extra-organism to periplasm) | Benzaldehyde [periplasm] <-> Benzaldehyde [extracellular space] | several | - | WP_066894604.1 | -
Guanine transport via diffusion (extracellular to periplasm) | Guanine [extracellular space] <-> Guanine [periplasm] | several | - | WP_066894604.1 | -
Oxalate:Formate antiporter (extracellular to periplasm) | Oxalate [extracellular space] <-> Oxalate [periplasm] | several | - | WP_066894604.1 | -
Toluene  outer membrane porin transport | Toluene [extracellular space] <-> Toluene [periplasm] | several | - | WP_066894604.1 | -

Subsystem: Transport, Outer Membrane